Gut microbiome atlas model msp_1032: Folate biosynthesis
Organism: unclassified Clostridiales 6 (metagenomic species pangenome msp_1032)
5 reactions.
The model file names no subsystems; reactions are grouped by the subsystem or pathway that their identifiers have in BiGG, VMH, KEGG or MetaCyc, so a group may be only a fragment of its pathway.

1. Tetrahydrofolate:L-glutamate gamma-ligase (ADP-forming) (rxn00689), EC 6.3.2.17
   ATP + L-Glutamate + Tetrahydrofolate => ADP + Phosphate + H+ + THF-L-glutamate  (cytosol)

2. NADH:6,7-dihydropteridine oxidoreductase (rxn01313), EC 1.5.1.34
   NADH + H+ + Dihydrobiopterin => NAD + Tetrahydrobiopterin  (cytosol)

3. NADPH:6,7-dihydropteridine oxidoreductase (rxn01314), EC 1.5.1.34
   NADPH + H+ + Dihydrobiopterin => NADP + Tetrahydrobiopterin  (cytosol)

4. 7,8-dihydropteroate:L-glutamate ligase (ADP-forming) (rxn01603), EC 6.3.2.12, 6.3.2.17
   ATP + L-Glutamate + Dihydropteroate => ADP + Phosphate + H+ + Dihydrofolate  (cytosol)

5. 2-Amino-4-hydroxy-6-(erythro-1,2,3-trihydroxypropyl) (rxn03167), EC 3.1.3.1
   3 H2O + 7,8-Dihydroneopterin 3'-triphosphate => 3 Phosphate + 3 H+ + Dihydroneopterin  (cytosol)